# Pyrimidine metabolism - Vibrio tapetis subsp. tapetis
KEGG pathway vta00240
Organism: Vibrio tapetis subsp. tapetis (Prokaryotes > Bacteria > other Gammaproteobacteria > Vibrio)
Projected from a reference pathway through KEGG orthologs, so not all of it need apply to this organism.
Class: Metabolism > Nucleotide metabolism

De novo pyrimidine biosynthesis, glutamine (+ PRPP) => UMP (module M00051, complete in this genome)
1) L-Glutamine => Carbamoyl phosphate. 2 ATP + L-Glutamine + HCO3- + H2O <=> 2 ADP + Orthophosphate + L-Glutamate + Carbamoyl phosphate (R00575, EC 6.3.5.5). Catalysed by carbamoyl-phosphate synthase large subunit: carB (A2643); carbamoyl-phosphate synthase small subunit: carA (A2644).
2) Carbamoyl phosphate => N-Carbamoyl-L-aspartate. Carbamoyl phosphate + L-Aspartate <=> Orthophosphate + N-Carbamoyl-L-aspartate (R01397, EC 2.1.3.2). Catalysed by aspartate carbamoyltransferase catalytic subunit: pyrB (A3656), pyrB (B0868); aspartate carbamoyltransferase regulatory subunit: pyrI (A3657), pyrI (B0867).
3) N-Carbamoyl-L-aspartate <=> (S)-Dihydroorotate. (S)-Dihydroorotate + H2O <=> N-Carbamoyl-L-aspartate (R01993, EC 3.5.2.3). Catalysed by dihydroorotase: pyrC (B1570).
4) (S)-Dihydroorotate <=> Orotate. (S)-Dihydroorotate + Quinone <=> Orotate + Hydroquinone (R01868, EC 1.3.5.2). Catalysed by dihydroorotate dehydrogenase: pyrD (A0609).
5) Orotate + 5-Phospho-alpha-D-ribose 1-diphosphate <=> Orotidine 5'-phosphate. Orotidine 5'-phosphate + Diphosphate <=> Orotate + 5-Phospho-alpha-D-ribose 1-diphosphate (R01870, EC 2.4.2.10). Catalysed by orotate phosphoribosyltransferase: pyrE (A3084).
6) Orotidine 5'-phosphate => UMP. Orotidine 5'-phosphate <=> UMP + CO2 (R00965, EC 4.1.1.23). Catalysed by orotidine-5'-phosphate decarboxylase: pyrF (A1102).

Pyrimidine ribonucleotide biosynthesis, UMP => UDP/UTP,CDP/CTP (module M00052, complete in this genome)
1) UMP <=> UDP. ATP + UMP <=> ADP + UDP (R00158, EC 2.7.4.22). Catalysed by uridylate kinase: pyrH (A2342).
2) UDP <=> UTP. ATP + UDP <=> ADP + UTP (R00156, EC 2.7.4.6). Catalysed by nucleoside-diphosphate kinase: ndk (A2484).
3) UTP => CTP. ATP + UTP + Ammonia <=> ADP + Orthophosphate + CTP (R00571, EC 6.3.4.2). Catalysed by CTP synthase: pyrG (A0083). Alternatively: ATP + UTP + L-Glutamine + H2O <=> ADP + Orthophosphate + CTP + L-Glutamate (R00573, EC 6.3.4.2). Catalysed by CTP synthase: pyrG.
4) CTP <=> CDP. ATP + CDP <=> ADP + CTP (R00570, EC 2.7.4.6). Catalysed by nucleoside-diphosphate kinase: ndk.

Deoxyribonucleotide biosynthesis, ADP/GDP/CDP/UDP => dATP/dGTP/dCTP/dUTP (module M00053, complete in this genome)
1) ADP => dADP. dADP + Thioredoxin disulfide + H2O <=> Thioredoxin + ADP (R02017, EC 1.17.4.1). Catalysed by ribonucleoside-diphosphate reductase alpha chain: rnr (A1840), nrdA (A0409); ribonucleoside-diphosphate reductase beta chain: Rrm2b (A1839), nrdB (A0408).
2) dADP => dATP. ATP + dADP <=> ADP + dATP (R01137, EC 2.7.4.6). Catalysed by nucleoside-diphosphate kinase: ndk.
3) New starting compound: GDP => dGDP. dGDP + Thioredoxin disulfide + H2O <=> GDP + Thioredoxin (R02019, EC 1.17.4.1). Catalysed by ribonucleoside-diphosphate reductase alpha chain: rnr, nrdA; ribonucleoside-diphosphate reductase beta chain: Rrm2b, nrdB.
4) dGDP => dGTP. ATP + dGDP <=> ADP + dGTP (R01857, EC 2.7.4.6). Catalysed by nucleoside-diphosphate kinase: ndk.
5) New starting compound: CDP => dCDP. dCDP + Thioredoxin disulfide + H2O <=> Thioredoxin + CDP (R02024, EC 1.17.4.1). Catalysed by ribonucleoside-diphosphate reductase alpha chain: rnr, nrdA; ribonucleoside-diphosphate reductase beta chain: Rrm2b, nrdB.
6) dCDP <=> dCTP. ATP + dCDP <=> ADP + dCTP (R02326, EC 2.7.4.6). Catalysed by nucleoside-diphosphate kinase: ndk.
7) New starting compound: UDP => dUDP. dUDP + Thioredoxin disulfide + H2O <=> Thioredoxin + UDP (R02018, EC 1.17.4.1). Catalysed by ribonucleoside-diphosphate reductase alpha chain: rnr, nrdA; ribonucleoside-diphosphate reductase beta chain: Rrm2b, nrdB.
8) dUDP <=> dUTP. ATP + dUDP <=> ADP + dUTP (R02331, EC 2.7.4.6). Catalysed by nucleoside-diphosphate kinase: ndk.

Pyrimidine deoxyribonucleotide biosynthesis, UDP => dTTP (module M00938, partly present)
1) UDP => dUDP. Reaction R02018 (rnr, nrdA, Rrm2b, nrdB), as in step 7 of module M00053.
2) dUDP <=> dUTP. Reaction R02331 (ndk), as in step 8 of module M00053.
3) dUTP => dUMP. Reaction R02100. No gene is listed for this step.
4) dUMP => dTMP. dUMP + 5,10-Methylenetetrahydrofolate <=> Dihydrofolate + dTMP (R02101, EC 2.1.1.45). Catalysed by thymidylate synthase: thyA (A2581), A2588.
5) dTMP => dTDP. ATP + dTMP <=> ADP + dTDP (R02094, EC 2.7.4.9). Catalysed by dTMP kinase: tmk (A1125).
6) dTDP <=> dTTP. ATP + dTDP <=> ADP + dTTP (R02093, EC 2.7.4.6). Catalysed by nucleoside-diphosphate kinase: ndk.

Further reactions
* Uracil => UMP. UMP + Diphosphate <=> Uracil + 5-Phospho-alpha-D-ribose 1-diphosphate (R00966, EC 2.4.2.9). Catalysed by uracil phosphoribosyltransferase: upp (A2310).
* UMP => Uridine. UMP + H2O <=> Uridine + Orthophosphate (R00963, EC 3.1.3.5, 3.1.3.-). Catalysed by 5'-nucleotidase: B1751; 5'/3'-nucleotidase: surE (A0089); pyrimidine 5'-nucleotidase: yjjG (B0827); 5'-nucleotidase / UDP-sugar diphosphatase: ushA (A1405).
* Uridine => UMP. ATP + Uridine <=> ADP + UMP (R00964, EC 2.7.1.48). Catalysed by uridine kinase: udk (A1152).
* UMP => Uracil. UMP + H2O <=> Uracil + D-Ribose 5-phosphate (R12955, EC 3.2.2.10). Catalysed by pyrimidine/purine-5'-nucleotide nucleosidase: ygdH (A2365).
* Uridine => UMP. UTP + Uridine <=> UDP + UMP (R00967). Catalysed by uridine kinase: udk.
* Uridine => UMP. GTP + Uridine <=> GDP + UMP (R00968, EC 2.7.1.48). Catalysed by uridine kinase: udk.
* Uridine => UMP. ITP + Uridine <=> IDP + UMP (R00970). Catalysed by uridine kinase: udk.
* Uridine <=> Uracil. Uridine + Orthophosphate <=> Uracil + alpha-D-Ribose 1-phosphate (R01876, EC 2.4.2.3). Catalysed by uridine phosphorylase: udp (A1748).
* Uridine => UMP. dGTP + Uridine <=> dGDP + UMP (R01880). Catalysed by uridine kinase: udk.
* Uridine => UMP. dTTP + Uridine <=> dTDP + UMP (R02097). Catalysed by uridine kinase: udk.
* Uridine => UMP. dCTP + Uridine <=> dCDP + UMP (R02327). Catalysed by uridine kinase: udk.
* Uridine => UMP. dUTP + Uridine <=> dUDP + UMP (R02332). Catalysed by uridine kinase: udk.
* dUMP => dUDP. ATP + dUMP <=> ADP + dUDP (R02098, EC 2.7.4.9). Catalysed by dTMP kinase: tmk.
* dUMP => Deoxyuridine. dUMP + H2O <=> Deoxyuridine + Orthophosphate (R02102, EC 3.1.3.5, 3.1.3.89, 3.1.3.-). Catalysed by 5'-nucleotidase: B1751; 5'/3'-nucleotidase: surE; 5'-deoxynucleotidase: yfbR (A1990); pyrimidine 5'-nucleotidase: yjjG; 5'-nucleotidase / UDP-sugar diphosphatase: ushA.
* Deoxyuridine => dUMP. ATP + Deoxyuridine <=> ADP + dUMP (R02099, EC 2.7.1.21). Catalysed by thymidine kinase: tdk (A1027).
* Deoxyuridine <=> Uracil. Deoxyuridine + Orthophosphate <=> Uracil + 2-Deoxy-D-ribose 1-phosphate (R02484, EC 2.4.2.3, 2.4.2.4). Catalysed by uridine phosphorylase: udp; thymidine phosphorylase: deoA (A1560).
* dTMP => Thymidine. dTMP + H2O <=> Thymidine + Orthophosphate (R01569, EC 3.1.3.5, 3.1.3.89, 3.1.3.-). Catalysed by 5'-nucleotidase: B1751; 5'/3'-nucleotidase: surE; 5'-deoxynucleotidase: yfbR; pyrimidine 5'-nucleotidase: yjjG; 5'-nucleotidase / UDP-sugar diphosphatase: ushA.
* Thymidine => dTMP. ATP + Thymidine <=> ADP + dTMP (R01567, EC 2.7.1.21). Catalysed by thymidine kinase: tdk.
* dTMP => Thymine. dTMP + H2O <=> Thymine + 2-Deoxy-D-ribose 1-phosphate (R12956, EC 3.2.2.10). Catalysed by pyrimidine/purine-5'-nucleotide nucleosidase: ygdH.
* Thymidine <=> Thymine + 2-Deoxy-D-ribose 1-phosphate. Thymidine + Orthophosphate <=> Thymine + 2-Deoxy-D-ribose 1-phosphate (R01570, EC 2.4.2.4). Catalysed by thymidine phosphorylase: deoA.
* dTTP => dTMP. dTTP + H2O <=> dTMP + Diphosphate (R11323, EC 3.6.1.9, 3.6.1.-). Catalysed by nucleoside triphosphate diphosphatase: mazG (A0082); nucleoside triphosphate pyrophosphatase: yhdE (A2697).
* UTP => UMP. UTP + H2O <=> UMP + Diphosphate (R00662, EC 3.6.1.9, 3.6.1.-). Catalysed by nucleoside triphosphate diphosphatase: mazG; nucleoside triphosphate pyrophosphatase: yhdE; UTP pyrophosphatase: ygjP (A0542).
* UTP => dUTP. UTP + Formate <=> dUTP + CO2 + H2O (R11635, EC 1.1.98.6). Catalysed by ribonucleoside-triphosphate reductase (formate): nrdD (B1738).
* CTP => CMP. CTP + H2O <=> CMP + Diphosphate (R00515, EC 3.6.1.9, 3.6.1.-). Catalysed by nucleoside triphosphate diphosphatase: mazG; nucleoside triphosphate pyrophosphatase: yhdE.
* CMP => Cytosine. CMP + H2O <=> Cytosine + D-Ribose 5-phosphate (R00510, EC 3.2.2.10). Catalysed by pyrimidine/purine-5'-nucleotide nucleosidase: ygdH.
* Cytosine => Uracil. Cytosine + H2O <=> Uracil + Ammonia (R00974, EC 3.5.4.1). Catalysed by cytosine/creatinine deaminase: codA (B0733).
* Cytidine => CMP. ATP + Cytidine <=> ADP + CMP (R00513, EC 2.7.1.48). Catalysed by uridine kinase: udk.
* CMP => Cytidine. CMP + H2O <=> Cytidine + Orthophosphate (R00511, EC 3.1.3.5, 3.1.3.-). Catalysed by 5'-nucleotidase: B1751; 5'/3'-nucleotidase: surE; pyrimidine 5'-nucleotidase: yjjG; 5'-nucleotidase / UDP-sugar diphosphatase: ushA.
* Cytidine => CMP. UTP + Cytidine <=> UDP + CMP (R00516). Catalysed by uridine kinase: udk.
* CMP <=> CDP. ATP + CMP <=> ADP + CDP (R00512, EC 2.7.4.25). Catalysed by CMP/dCMP kinase: cmk (A1107).
* dCMP => dUMP. dCMP + H2O <=> dUMP + Ammonia (R01663, EC 3.5.4.12). Catalysed by dCMP deaminase: A0727.
* dCMP => Deoxycytidine. dCMP + H2O <=> Deoxycytidine + Orthophosphate (R01664, EC 3.1.3.5, 3.1.3.89, 3.1.3.-). Catalysed by 5'-nucleotidase: B1751; 5'/3'-nucleotidase: surE; 5'-deoxynucleotidase: yfbR; pyrimidine 5'-nucleotidase: yjjG; 5'-nucleotidase / UDP-sugar diphosphatase: ushA.
* dCMP <=> dCDP. ATP + dCMP <=> ADP + dCDP (R01665, EC 2.7.4.25). Catalysed by CMP/dCMP kinase: cmk.
* 2'-Deoxy-5-hydroxymethylcytidine-5'-diphosphate => 2'-Deoxy-5-hydroxymethylcytidine-5'-triphosphate. 2'-Deoxy-5-hydroxymethylcytidine-5'-diphosphate + ATP <=> 2'-Deoxy-5-hydroxymethylcytidine-5'-triphosphate + ADP (R00139, EC 2.7.4.6). Catalysed by nucleoside-diphosphate kinase: ndk.
* Deoxycytidine => Deoxyuridine. Deoxycytidine + H2O <=> Deoxyuridine + Ammonia (R02485, EC 3.5.4.5). Catalysed by cytidine deaminase: cdd (A0740).
* Cytidine => CMP. GTP + Cytidine <=> GDP + CMP (R00517, EC 2.7.1.48). Catalysed by uridine kinase: udk.
* Cytidine => CMP. dATP + Cytidine <=> dADP + CMP (R01548). Catalysed by uridine kinase: udk.
* Cytidine => Uridine. Cytidine + H2O <=> Uridine + Ammonia (R01878, EC 3.5.4.5). Catalysed by cytidine deaminase: cdd.
* Cytidine => CMP. dGTP + Cytidine <=> dGDP + CMP (R02091). Catalysed by uridine kinase: udk.
* Cytidine => CMP. dCTP + Cytidine <=> dCDP + CMP (R02371). Catalysed by uridine kinase: udk.
* Cytidine => CMP. dUTP + Cytidine <=> dUDP + CMP (R02372). Catalysed by uridine kinase: udk.
* CTP => dCTP. CTP + Formate <=> dCTP + CO2 + H2O (R11636, EC 1.1.98.6). Catalysed by ribonucleoside-triphosphate reductase (formate): nrdD.
* 5-Methylcytosine => Thymine. 5-Methylcytosine + H2O <=> Thymine + Ammonia (R01411, EC 3.5.4.1). Catalysed by cytosine/creatinine deaminase: codA.
* 2',3'-Cyclic UMP => 3'-UMP. 2',3'-Cyclic UMP + H2O <=> 3'-UMP (R03538, EC 3.1.4.16). Catalysed by 2',3'-cyclic-nucleotide 2'-phosphodiesterase / 3'-nucleotidase: B0710, cpdB (A2774).
* 3'-UMP => Uridine. 3'-UMP + H2O <=> Uridine + Orthophosphate (R01877, EC 3.1.3.6). Catalysed by 2',3'-cyclic-nucleotide 2'-phosphodiesterase / 3'-nucleotidase: B0710, cpdB; 5'/3'-nucleotidase: surE.
* 2',3'-Cyclic CMP => 3'-CMP. 2',3'-Cyclic CMP + H2O <=> 3'-CMP (R03929, EC 3.1.4.16). Catalysed by 2',3'-cyclic-nucleotide 2'-phosphodiesterase / 3'-nucleotidase: B0710, cpdB.
* 3'-CMP => Cytidine. 3'-CMP + H2O <=> Cytidine + Orthophosphate (R02370, EC 3.1.3.6). Catalysed by 2',3'-cyclic-nucleotide 2'-phosphodiesterase / 3'-nucleotidase: B0710, cpdB; 5'/3'-nucleotidase: surE.

Modules complete in this genome
* De novo pyrimidine biosynthesis, glutamine (+ PRPP) => UMP (M00051)
* Pyrimidine ribonucleotide biosynthesis, UMP => UDP/UTP,CDP/CTP (M00052)
* Deoxyribonucleotide biosynthesis, ADP/GDP/CDP/UDP => dATP/dGTP/dCTP/dUTP (M00053)
